A KEGG organism pathway
Organism: Beijerinckiaceae bacterium RH AL1 (Prokaryotes > Bacteria > Alphaproteobacteria > unclassified Beijerinckiaceae)
Projected from a reference pathway through KEGG orthologs, so not all of it need apply to this organism.

[Genes]
- cysE (RHAL1_03661): serine acetyltransferase [K00640; EC 2.3.1.30]
- RHAL1_01430: Acyltransferase [K16568]

The pathway described above: Exopolysaccharide biosynthesis - Beijerinckiaceae bacterium RH AL1
KEGG pathway bbar00543
Class: Metabolism > Glycan biosynthesis and metabolism
